# Efferocytosis - Aeromonas oralensis
KEGG pathway aoj04148
Organism: Aeromonas oralensis (Prokaryotes > Bacteria > other Gammaproteobacteria > Aeromonas)
Genes are placed on KEGG's reference pathway by orthology. The organism may not use every step.
Only part of this genome's gene assignments is listed here.
Class: Cellular Processes > Transport and catabolism

## Genes
  petA (ACPDZI_20355): ubiquinol-cytochrome c reductase iron-sulfur subunit [K00411; EC 7.1.1.8]
